N(7)-methylguanine-tRNA biosynthesis in Paralcaligenes ureilyticus

Class: tRNA modification. Proteins placed by automatic annotation (unreviewed entries).

Member: tRNA (guanine(46)-N(7))-methyltransferase (EC 2.1.1.33). Genes: trmB (EDC26_101261, A0A4R3MBK7)
  guanosine(46) in tRNA + S-adenosyl-L-methionine = N(7)-methylguanosine(46) in tRNA + S-adenosyl-L-homocysteine [RHEA:42708]
